Organism: Izhakiella capsodis. Proteins placed by automatic annotation (unreviewed entries).

Member: aconitate hydratase (EC 4.2.1.3); 2-methylisocitrate dehydratase (EC 4.2.1.99). Genes: SAMN05216516_10375 (A0A1I4WVW4)
  citrate = D-threo-isocitrate [RHEA:10336]
  (2S,3R)-3-hydroxybutane-1,2,3-tricarboxylate = 2-methyl-cis-aconitate + H2O [RHEA:17941]

Pathway: propanoate degradation (organic acid metabolism) in Izhakiella capsodis.
